# Glycerophospholipid metabolism - Marinobacterium iners
KEGG pathway mgeo00564
Organism: Marinobacterium iners (Prokaryotes > Bacteria > other Gammaproteobacteria > Marinobacterium)
Derived from the reference map by orthology, which does not show that the pathway is active here.
Class: Metabolism > Lipid metabolism

## Phosphatidylethanolamine (PE) biosynthesis, PA => PS => PE (module M00093, complete in this genome)
1) Phosphatidate => CDP-diacylglycerol. CTP + Phosphatidate <=> Diphosphate + CDP-diacylglycerol (R01799, EC 2.7.7.41). Catalysed by phosphatidate cytidylyltransferase: CFI10_15975.
2) CDP-diacylglycerol => Phosphatidylserine. CDP-diacylglycerol + L-Serine <=> CMP + Phosphatidylserine (R01800, EC 2.7.8.8). Catalysed by CDP-diacylglycerol---serine O-phosphatidyltransferase: pssA (CFI10_01655).
3) Phosphatidylserine => Phosphatidylethanolamine. Phosphatidylserine <=> Phosphatidylethanolamine + CO2 (R02055, EC 4.1.1.65). Catalysed by phosphatidylserine decarboxylase: psd (CFI10_14335).

## Further reactions
- 1,2-Diacyl-sn-glycerol => Phosphatidate. ATP + 1,2-Diacyl-sn-glycerol <=> ADP + Phosphatidate (R02240, EC 2.7.1.107). Catalysed by diacylglycerol kinase (ATP): CFI10_11105.
- sn-Glycerol 3-phosphate <=> Glycerone phosphate. sn-Glycerol 3-phosphate + NAD+ <=> Glycerone phosphate + NADH + H+ (R00842, EC 1.1.1.94). Catalysed by glycerol-3-phosphate dehydrogenase (NAD(P)+): CFI10_10495.
- 1-Acyl-sn-glycerol 3-phosphate => Phosphatidate. Phosphatidate + CoA <=> 1-Acyl-sn-glycerol 3-phosphate + Acyl-CoA (R02241, EC 2.3.1.51). Catalysed by 1-acyl-sn-glycerol-3-phosphate acyltransferase: CFI10_01385.
- sn-Glycerol 3-phosphate <=> Glycerone phosphate. sn-Glycerol 3-phosphate + NADP+ <=> Glycerone phosphate + NADPH + H+ (R00844, EC 1.1.1.94). Catalysed by glycerol-3-phosphate dehydrogenase (NAD(P)+): CFI10_10495.
- sn-Glycerol 3-phosphate => 1-Acyl-sn-glycerol 3-phosphate. Acyl phosphate + sn-Glycerol 3-phosphate <=> 1-Acyl-sn-glycerol 3-phosphate + Orthophosphate (R12241, EC 2.3.1.275). Catalysed by acyl phosphate:glycerol-3-phosphate acyltransferase: plsY (CFI10_03050).
- Ethanolamine <=> Acetaldehyde. Ethanolamine <=> Acetaldehyde + Ammonia (R00749, EC 4.3.1.7). Catalysed by ethanolamine ammonia-lyase large subunit: CFI10_17540; ethanolamine ammonia-lyase small subunit: CFI10_17535.
- 2-Acyl-sn-glycero-3-phosphoethanolamine => Phosphatidylethanolamine. Acyl-[acyl-carrier protein] + 2-Acyl-sn-glycero-3-phosphoethanolamine <=> Acyl-carrier protein + Phosphatidylethanolamine (R04864, EC 2.3.1.40). Catalysed by acyl-[acyl-carrier-protein]-phospholipid O-acyltransferase / long-chain-fatty-acid--[acyl-carrier-protein] ligase: CFI10_11025.
- CDP-diacylglycerol => Phosphatidylglycerophosphate. CDP-diacylglycerol + sn-Glycerol 3-phosphate <=> CMP + Phosphatidylglycerophosphate (R01801, EC 2.7.8.5). Catalysed by CDP-diacylglycerol---glycerol-3-phosphate 3-phosphatidyltransferase: pgsA (CFI10_09480).
- Phosphatidylglycerophosphate => Phosphatidylglycerol. Phosphatidylglycerophosphate + H2O <=> Phosphatidylglycerol + Orthophosphate (R02029, EC 3.1.3.27). Catalysed by phosphatidylglycerophosphatase A: CFI10_16315.
- Phosphatidylglycerol => Cardiolipin. 2 Phosphatidylglycerol <=> Cardiolipin + Glycerol (R07390, EC 2.7.8.-). Catalysed by cardiolipin synthase A/B: CFI10_13135.

## Modules complete in this genome
- Phosphatidylethanolamine (PE) biosynthesis, PA => PS => PE (M00093)
